Organism: Aedoeadaptatus nemausensis. Proteins placed by automatic annotation (unreviewed entries).

Sub-pathway: 4-methyl-5-(2-phosphoethyl)-thiazole from 5-(2-hydroxyethyl)-4-methylthiazole
Step 1 of 1: hydroxyethylthiazole kinase (EC 2.7.1.50). Genes: thiM (PEPNEM18_01134, A0A6V6Y5W6)
  5-(2-hydroxyethyl)-4-methylthiazole + ATP = 4-methyl-5-(2-phosphooxyethyl)-thiazole + ADP + H(+) [RHEA:24212]

Sub-pathway: thiamine phosphate from 4-amino-2-methyl-5-diphosphomethylpyrimidine and 4-methyl-5-(2-phosphoethyl)-thiazole
Step 1 of 1: thiamine phosphate synthase (EC 2.5.1.3). Genes: thiE (PEPNEM18_01133, A0A6V6Y4B1), thiE (PEPNEM18_01136, A0A6V6Y4B4)
  2-(2-carboxy-4-methylthiazol-5-yl)ethyl phosphate + 4-amino-2-methyl-5-(diphosphooxymethyl)pyrimidine + 2 H(+) = thiamine phosphate + CO2 + diphosphate [RHEA:47848]
  4-methyl-5-(2-phosphooxyethyl)-thiazole + 4-amino-2-methyl-5-(diphosphooxymethyl)pyrimidine + H(+) = thiamine phosphate + diphosphate [RHEA:22328]
  2-[(2R,5Z)-2-carboxy-4-methylthiazol-5(2H)-ylidene]ethyl phosphate + 4-amino-2-methyl-5-(diphosphooxymethyl)pyrimidine + 2 H(+) = thiamine phosphate + CO2 + diphosphate [RHEA:47844]

Not placed at a step:
Member: tRNA uracil 4-sulfurtransferase (EC 2.8.1.4). Genes: thiI (PEPNEM18_01243, A0A6V6Y5G2)
  [ThiI sulfur-carrier protein]-S-sulfanyl-L-cysteine + a uridine in tRNA + 2 reduced [2Fe-2S]-[ferredoxin] + ATP + H(+) = [ThiI sulfur-carrier protein]-L-cysteine + a 4-thiouridine in tRNA + 2 oxidized [2Fe-2S]-[ferredoxin] + AMP + diphosphate [RHEA:24176]
  [ThiS sulfur-carrier protein]-C-terminal Gly-Gly-AMP + S-sulfanyl-L-cysteinyl-[cysteine desulfurase] + AH2 = [ThiS sulfur-carrier protein]-C-terminal-Gly-aminoethanethioate + L-cysteinyl-[cysteine desulfurase] + A + AMP + 2 H(+) [RHEA:43340]
Member: phosphomethylpyrimidine synthase (EC 4.1.99.17). Genes: thiC (PEPNEM18_01131, A0A6V6Y4L7)
  5-amino-1-(5-phospho-beta-D-ribosyl)imidazole + S-adenosyl-L-methionine = 4-amino-2-methyl-5-(phosphooxymethyl)pyrimidine + CO + 5'-deoxyadenosine + formate + L-methionine + 3 H(+) [RHEA:24840]
Member: thiazole synthase (EC 2.8.1.10). Genes: PEPNEM18_01138 (A0A6V6Y491)
  [ThiS sulfur-carrier protein]-C-terminal-Gly-aminoethanethioate + 2-iminoacetate + 1-deoxy-D-xylulose 5-phosphate = [ThiS sulfur-carrier protein]-C-terminal Gly-Gly + 2-[(2R,5Z)-2-carboxy-4-methylthiazol-5(2H)-ylidene]ethyl phosphate + 2 H2O + H(+) [RHEA:26297]

Pathway: thiamine diphosphate biosynthesis (cofactor biosynthesis) in Aedoeadaptatus nemausensis.
